Organism: Sequoiadendron giganteum
Source: MapMan bin assignment (PLAZA 5.0)

Genes assigned to this bin (1):
- SEGI_00933

MapMan bin: RNA processing > RNA surveillance > non-canonical RNA decapping and decay > exoribonuclease (RAT1/XRN2)
Identifier: 16.4.3.2
Parent bin: RNA processing > RNA surveillance > non-canonical RNA decapping and decay
